Clusters of the STRING functional association network
Organism: Nicotiana tabacum

Protein of unknown function DUF4079, and Heteropolysaccharide binding: LOC107779757, LOC107779937, LOC107782473, LOC107804230, LOC107809662, LOC107816296
ABA DEFICIENT 4-like, and PAP_fibrillin: LOC107766306, LOC107766566, LOC107771726, LOC107775567, LOC107788662, LOC107797460, LOC107799184, LOC107812269, LOC107816996, LOC107819887, LOC107822389
ABA DEFICIENT 4-like, and PAP_fibrillin: LOC107766306, LOC107771726, LOC107788662, LOC107799184, LOC107819887
ABA DEFICIENT 4-like, and Alpha/beta hydrolase family: LOC107766566, LOC107775567, LOC107797460, LOC107816996, LOC107822389
Mixed, incl. SOUL haem-binding protein, and Uncharacterized conserved protein (DUF2358): LOC107762761, LOC107767386, LOC107773151, LOC107781330, LOC107781462, LOC107785512, LOC107800987, LOC107809960, LOC107812708, LOC107813666
SOUL haem-binding protein, and Uncharacterized conserved protein (DUF2358): LOC107762761, LOC107767386, LOC107773151, LOC107781462, LOC107809960
Mixed, incl. Cytochrome complex assembly, and Sulfhydryl oxidase: ccsA, LOC107760257, LOC107760360, LOC107761531, LOC107761969, LOC107765077, LOC107765474, LOC107767270, LOC107768657, LOC107770223, LOC107770807, LOC107771552, LOC107772237, LOC107775778, LOC107776750, LOC107776986, LOC107778599, LOC107779431, LOC107785514, LOC107786629, LOC107788542, LOC107789451, LOC107791526, LOC107794467, LOC107794882, LOC107795187, LOC107797543, LOC107799032, LOC107799541, LOC107800001, LOC107801229, LOC107801787, LOC107801882, LOC107804049, LOC107804169, LOC107805354, LOC107806542, LOC107809034, LOC107810678, LOC107811058, LOC107811366, LOC107816760, LOC107816879, LOC107817763, LOC107818053, LOC107818514, LOC107819916, LOC107819996, LOC107820645, LOC107821939, LOC107823786, LOC107825608, LOC107826735, LOC107830525, LOC107832243
Mixed, incl. Cytochrome complex assembly, and Thioredoxin-like 3-3: ccsA, LOC107760257, LOC107760360, LOC107761531, LOC107761969, LOC107765077, LOC107765474, LOC107767270, LOC107768657, LOC107770223, LOC107770807, LOC107771552, LOC107772237, LOC107775778, LOC107776750, LOC107776986, LOC107778599, LOC107779431, LOC107785514, LOC107786629, LOC107791526, LOC107794467, LOC107795187, LOC107799032, LOC107799541, LOC107801787, LOC107801882, LOC107804049, LOC107804169, LOC107809034, LOC107810678, LOC107811366, LOC107819996, LOC107820645, LOC107821939, LOC107823786, LOC107825608, LOC107830525, LOC107832243
Cytochrome complex assembly, and Thioredoxin-like 3-3: ccsA, LOC107760257, LOC107761531, LOC107761969, LOC107765077, LOC107765474, LOC107768657, LOC107770807, LOC107776750, LOC107776986, LOC107778599, LOC107779431, LOC107785514, LOC107786629, LOC107795187, LOC107799032, LOC107799541, LOC107801787, LOC107801882, LOC107804169, LOC107810678, LOC107811366, LOC107819996, LOC107821939, LOC107825608
Cytochrome b6f complex assembly, and ResB-like domain: LOC107760257, LOC107761531, LOC107765474, LOC107776750, LOC107778599, LOC107779431, LOC107799032, LOC107801882, LOC107810678, LOC107811366, LOC107819996, LOC107821939, LOC107825608
ResB-like domain, and Cytochrome b6f complex assembly: LOC107760257, LOC107761531, LOC107779431, LOC107799032, LOC107801882
Mixed, incl. CcmH/CycL/Ccl2/NrfF family, and CcmE/CycJ protein: ccsA, LOC107765077, LOC107768657, LOC107770807, LOC107776986, LOC107785514, LOC107786629, LOC107795187, LOC107799541, LOC107801787, LOC107804169
CcmE/CycJ protein, and Cytochrome C biogenesis protein: ccsA, LOC107765077, LOC107770807, LOC107795187, LOC107801787, LOC107804169
Mixed, incl. NHL2, NHL repeat domain, and Peroxiredoxin-like 2A/B/C: LOC107760360, LOC107767270, LOC107770223, LOC107771552, LOC107772237, LOC107775778, LOC107791526, LOC107794467, LOC107820645, LOC107823786, LOC107830525, LOC107832243
Mixed, incl. NHL2, NHL repeat domain, and Peroxiredoxin-like 2A/B/C: LOC107760360, LOC107770223, LOC107771552, LOC107775778, LOC107791526, LOC107832243
Mixed, incl. VKOR domain superfamily, and NHL2, NHL repeat domain: LOC107767270, LOC107772237, LOC107794467, LOC107820645, LOC107823786, LOC107830525
Mixed, incl. Sulfhydryl oxidase, and UNC-50: LOC107788542, LOC107789451, LOC107794882, LOC107797543, LOC107800001, LOC107801229, LOC107805354, LOC107806542, LOC107811058, LOC107816760, LOC107816879, LOC107817763, LOC107818053, LOC107818514, LOC107819916, LOC107826735
UNC-50, and Beta-tubulin binding: LOC107789451, LOC107797543, LOC107816760, LOC107818514, LOC107819916, LOC107826735
Sulfhydryl oxidase, and Thioredoxin domain: LOC107788542, LOC107794882, LOC107805354, LOC107806542, LOC107811058, LOC107816879, LOC107818053
Mixed, incl. CCB3/YggT, and 3-oxo-5-alpha-steroid 4-dehydrogenase/very-long-chain enoyl-CoA reductase: LOC107759891, LOC107760135, LOC107760496, LOC107761802, LOC107763464, LOC107768443, LOC107769965, LOC107774705, LOC107775178, LOC107775476, LOC107776131, LOC107777276, LOC107778221, LOC107778717, LOC107781398, LOC107782601, LOC107783263, LOC107786710, LOC107788017, LOC107788016, LOC107788470, LOC107797675, LOC107799237, LOC107805534, LOC107805770, LOC107808974, LOC107808975, LOC107809887, LOC107810464, LOC107812573, LOC107820196, LOC107820429, LOC107822323, LOC107825870, LOC107826398
Mixed, incl. CCB3/YggT, and 3-oxo-5-alpha-steroid 4-dehydrogenase/very-long-chain enoyl-CoA reductase: LOC107759891, LOC107760496, LOC107761802, LOC107763464, LOC107768443, LOC107769965, LOC107774705, LOC107776131, LOC107777276, LOC107778221, LOC107778717, LOC107781398, LOC107782601, LOC107783263, LOC107786710, LOC107788470, LOC107797675, LOC107799237, LOC107805534, LOC107805770, LOC107808974, LOC107808975, LOC107809887, LOC107810464, LOC107812573, LOC107820196, LOC107822323, LOC107825870, LOC107826398
CCB3/YggT, and Alanine racemase, N-terminal: LOC107761802, LOC107769965, LOC107776131, LOC107777276, LOC107778717, LOC107782601, LOC107783263, LOC107786710, LOC107788470, LOC107805770, LOC107809887, LOC107826398
3-oxo-5-alpha-steroid 4-dehydrogenase/very-long-chain enoyl-CoA reductase, and E3 ubiquitin-protein ligase SPL2-like: LOC107759891, LOC107760496, LOC107763464, LOC107781398, LOC107797675, LOC107805534, LOC107808974, LOC107808975, LOC107810464, LOC107822323
E3 ubiquitin-protein ligase SPL2-like, and Conserved hypothetical protein CHP01589, plant: LOC107759891, LOC107760496, LOC107781398, LOC107797675, LOC107805534
Orn/Lys/Arg decarboxylase, C-terminal, and Putative methionine gamma-lyase: LOC107760135, LOC107775178, LOC107788017, LOC107788016, LOC107820429
Mixed, incl. Negative regulation of NF-kappaB transcription factor activity, and Protein of unknown function DUF4336: LOC107770400, LOC107771293, LOC107773762, LOC107777866, LOC107791531, LOC107809781, LOC107810576, LOC107813275, LOC107814701, LOC107814997, LOC107819843, LOC107831620
DnaJ domain: LOC107760712, LOC107766596, LOC107766597, LOC107778865, LOC107779072, LOC107779680, LOC107784060, LOC107786894, LOC107793839, LOC107794740, LOC107794735, LOC107797794, LOC107799967, LOC107800722, LOC107801857, LOC107806087, LOC107814888, LOC107814972, LOC107818651, LOC107819141, LOC107820722, LOC107821981, LOC107827076
Protein of unknown function DUF4336, and GOLD domain superfamily: LOC107773762, LOC107809781, LOC107813275, LOC107814701, LOC107831620
Negative regulation of NF-kappaB transcription factor activity, and F-box-like: LOC107770400, LOC107771293, LOC107791531, LOC107810576, LOC107814997
DnaJ domain: LOC107766596, LOC107766597, LOC107779072, LOC107784060, LOC107786894, LOC107793839, LOC107794740, LOC107794735, LOC107800722, LOC107806087, LOC107814972, LOC107818651, LOC107820722, LOC107821981, LOC107827076
Mixed, incl. Protein of unknown function DUF760, and Uncharacterized ACR, COG1678: LOC107760491, LOC107765057, LOC107765728, LOC107766322, LOC107773742, LOC107774797, LOC107775609, LOC107778109, LOC107779038, LOC107780649, LOC107780746, LOC107783964, LOC107784177, LOC107784942, LOC107788074, LOC107788718, LOC107789043, LOC107793532, LOC107794278, LOC107797087, LOC107800101, LOC107802777, LOC107803121, LOC107810114, LOC107816208, LOC107818014, LOC107817994, LOC107818164, LOC107818345, LOC107819335, LOC107820033, LOC107820337, LOC107821896, LOC107823182, LOC107825298, LOC107828528, LOC107832152, LOC107832446
Mixed, incl. Protein of unknown function DUF760, and Uncharacterized ACR, COG1678: LOC107765057, LOC107765728, LOC107766322, LOC107774797, LOC107775609, LOC107779038, LOC107780746, LOC107784177, LOC107784942, LOC107788718, LOC107793532, LOC107794278, LOC107797087, LOC107800101, LOC107803121, LOC107816208, LOC107818014, LOC107817994, LOC107818164, LOC107818345, LOC107819335, LOC107820337, LOC107821896, LOC107825298, LOC107832152
Uncharacterized ACR, COG1678, and Protein of unknown function DUF760: LOC107765057, LOC107766322, LOC107774797, LOC107779038, LOC107784177, LOC107784942, LOC107788718, LOC107793532, LOC107797087, LOC107800101, LOC107803121, LOC107816208, LOC107817994, LOC107819335, LOC107821896, LOC107825298, LOC107832152
Protein of unknown function DUF760, and Uncharacterized ACR, COG1678: LOC107766322, LOC107774797, LOC107784177, LOC107784942, LOC107788718, LOC107793532, LOC107797087, LOC107800101, LOC107817994, LOC107819335, LOC107821896, LOC107825298
Mixed, incl. SnoaL-like domain, and Hemimethylated DNA-binding domain: LOC107766322, LOC107784177, LOC107793532, LOC107819335, LOC107821896
Mixed, incl. 4Fe-4S single cluster domain of Ferredoxin I, and Lecithin retinol acyltransferase: LOC107786894, LOC107794735, LOC107800722, LOC107814972, LOC107818651
Mixed, incl. YbhB/YbcL, and Protein of unknown function DUF760: LOC107765728, LOC107780746, LOC107794278, LOC107818014, LOC107818164, LOC107820337
Mixed, incl. Small EDRK-rich factor 1/2, and Jlp2/Ccd25: LOC107760491, LOC107778109, LOC107780649, LOC107783964, LOC107788074, LOC107789043, LOC107802777, LOC107810114, LOC107820033, LOC107823182, LOC107828528, LOC107832446
Voltage-gated hydrogen channel 1, and Small EDRK-rich factor 1/2: LOC107789043, LOC107802777, LOC107810114, LOC107820033, LOC107823182, LOC107832446
Ion channel, and Abacavir ADME: LOC107762837, LOC107768421, LOC107771654, LOC107772153, LOC107772509, LOC107773102, LOC107776764, LOC107776997, LOC107781737, LOC107783633, LOC107784160, LOC107793771, LOC107795131, LOC107798634, LOC107798775, LOC107800665, LOC107802528, LOC107808313, LOC107811378, LOC107812586, LOC107812890, LOC107814619, LOC107819896, LOC107823691, LOC107827057, LOC107827682, LOC107830283
